Molybdopterin biosynthesis in Stenotrophomonas beteli

Class: Cofactor biosynthesis. Proteins placed by automatic annotation (unreviewed entries).

Member: molybdopterin synthase (EC 2.8.1.12). Genes: ARC23_07345 (A0A0R0BF24)
  2 [molybdopterin-synthase sulfur-carrier protein]-C-terminal-Gly-aminoethanethioate + cyclic pyranopterin phosphate + H2O = molybdopterin + 2 [molybdopterin-synthase sulfur-carrier protein]-C-terminal Gly-Gly + 2 H(+) [RHEA:26333]
Member: molybdopterin molybdotransferase (EC 2.10.1.1). Genes: ARC23_07335 (A0A0R0BC45)
  adenylyl-molybdopterin + molybdate = Mo-molybdopterin + AMP + H(+) [RHEA:35047]
Member: GTP 3',8-cyclase (EC 4.1.99.22). Genes: moaA (ARC23_07325, A0A0R0B3X0)
  GTP + AH2 + S-adenosyl-L-methionine = (8S)-3',8-cyclo-7,8-dihydroguanosine 5'-triphosphate + 5'-deoxyadenosine + L-methionine + A + H(+) [RHEA:49576]
Other members. Genes: ARC23_07330 (A0A0R0BEP4)
